EMBL GEMs Singulisphaera acidiphila DSM 18658: Glycolysis / Gluconeogenesis
Organism: Singulisphaera acidiphila DSM 18658
22 reactions and 41 genes.
The model file names no subsystems; reactions are grouped by the subsystem or pathway that their identifiers have in BiGG, VMH, KEGG or MetaCyc, so a group may be only a fragment of its pathway.

1. Alcohol dehydrogenase (ethanol, NADP) (ALCD2y), EC 1.1.1.1, 1.1.1.184, 1.1.1.2
   Ethanol + NADP+ <=> Acetaldehyde + H+ + NADPH  (cytosol)
   Genes: WP_015244194.1 or WP_015248028.1 or WP_015249025.1 or WP_015249027.1

2. Enolase (ENO), EC 4.2.1.11
   D-Glycerate 2-phosphate <=> H2O + Phosphoenolpyruvate  (cytosol)
   Genes: WP_015250413.1 or WP_015250612.1

3. Pyruvate kinase (PYK), EC 2.7.1.40
   ADP + H+ + Phosphoenolpyruvate => ATP + Pyruvate  (cytosol)
   Genes: WP_015244921.1 or WP_015250471.1

4. L-lactate dehydrogenase (LDH_L), EC 1.1.1.27
   L-Lactate + NAD+ <=> H+ + NADH + Pyruvate  (cytosol)
   Genes: WP_015245304.1

5. Pyruvate dehydrogenase (PDH), EC 2.3.1.12
   CoA + NAD+ + Pyruvate => Acetyl-CoA + CO2 + NADH  (cytosol)
   Genes: WP_015249696.1 and WP_015249706.1 and WP_015249707.1 and WP_020466410.1

6. Glucose-1-phosphatase (G1PPpp), EC 3.1.3.10
   D-Glucose 1-phosphate + H2O => D-Glucose + Phosphate  (periplasm)
   Genes: WP_015245061.1

7. Glycine-cleavage complex (GCCc), EC 1.8.1.4
   NAD+ + Dihydrolipolprotein => H+ + NADH + Lipoylprotein  (cytosol)
   Genes: WP_015248598.1 or WP_015249696.1 or (WP_015248323.1 and WP_015248573.1 and WP_015248574.1 and WP_015248575.1)

8. Hexokinase (D-glucose:ATP) (HEX1), EC 2.7.1.2
   ATP + D-Glucose => ADP + D-Glucose 6-phosphate + H+  (cytosol)
   Genes: WP_015245332.1 or WP_015249891.1 or WP_015250484.1

9. Glucose-6-phosphate isomerase (PGI), EC 5.3.1.9
   D-Glucose 6-phosphate <=> D-Fructose 6-phosphate  (cytosol)
   Genes: WP_015244526.1

10. Phosphofructokinase (PFK), EC 2.7.1.11
   ATP + D-Fructose 6-phosphate => ADP + D-Fructose 1,6-bisphosphate + H+  (cytosol)
   Genes: WP_015245174.1 or WP_015247147.1 or WP_015250198.1

11. Fructose-bisphosphatase (FBP), EC 3.1.3.11
   D-Fructose 1,6-bisphosphate + H2O => D-Fructose 6-phosphate + Phosphate  (cytosol)
   Genes: WP_015244238.1 or WP_015245973.1

12. PEPCK re (PEPCK_re), EC 4.1.1.32
   GTP + Oxaloacetate => CO2 + GDP + Phosphoenolpyruvate  (cytosol)
   Genes: WP_015249756.1

13. Phosphoglycerate mutase (PGM), EC 5.4.2.12
   D-Glycerate 2-phosphate <=> 3-Phospho-D-glycerate  (cytosol)
   Genes: WP_015244994.1 or WP_015248590.1 or WP_015249146.1 or WP_015249463.1 or WP_020466083.1

14. Phosphoglycerate kinase (PGK), EC 2.7.2.3
   3-Phospho-D-glycerate + ATP <=> 3-Phospho-D-glyceroyl phosphate + ADP  (cytosol)
   Genes: WP_020466081.1

15. Glyceraldehyde-3-phosphate dehydrogenase (GAPD), EC 1.2.1.59
   Glyceraldehyde 3-phosphate + NAD+ + Phosphate <=> 3-Phospho-D-glyceroyl phosphate + H+ + NADH  (cytosol)
   Genes: WP_015246631.1

16. Glyceraldehyde-3-phosphate dehydrogenase (NAD(P)+) (phosphorylating) (GAPDi_nadp), EC 1.2.1.59
   3-Phospho-D-glyceroyl phosphate + H+ + NADPH => Glyceraldehyde 3-phosphate + NADP+ + Phosphate  (cytosol)
   Genes: WP_015246631.1

17. Triose-phosphate isomerase (TPI), EC 5.3.1.1
   Dihydroxyacetone phosphate <=> Glyceraldehyde 3-phosphate  (cytosol)
   Genes: WP_015245039.1 or WP_020466081.1

18. 1,4-alpha-glucan branching enzyme (glycogen -> bglycogen) (GLBRAN2), EC 2.4.1.18
   Glycogen => Branching glycogen  (cytosol)
   Genes: WP_015246315.1

19. Glycogen phosphorylase (GLCP2), EC 2.4.1.1
   Branching glycogen + Phosphate => D-Glucose 1-phosphate  (cytosol)

20. Glucose-1-phosphate adenylyltransferase (GLGC), EC 2.7.7.27
   ATP + D-Glucose 1-phosphate + H+ => ADPglucose + Diphosphate  (cytosol)
   Genes: WP_015243912.1 or WP_015245061.1

21. Glycogen synthase (ADPGlc) (GLCS1), EC 2.4.1.21
   ADPglucose => ADP + Glycogen + H+  (cytosol)
   Genes: WP_015245938.1

22. Glycogen phosphorylase (GLCP)
   Glycogen + Phosphate => D-Glucose 1-phosphate  (cytosol)
   Genes: WP_015244910.1 or WP_015246315.1

Genes: WP_015244194.1, WP_015248028.1, WP_015249025.1, WP_015249027.1, WP_015250413.1, WP_015250612.1, WP_015244238.1, WP_015245973.1, WP_015245061.1, WP_015246631.1, WP_015248598.1, WP_015249696.1, WP_015248323.1, WP_015248573.1, WP_015248574.1, WP_015248575.1, WP_015246315.1, WP_015244910.1, WP_015245938.1, WP_015243912.1, WP_015245332.1, WP_015249891.1, WP_015250484.1, WP_015245304.1, WP_015249706.1, WP_015249707.1, WP_020466410.1, WP_015249756.1, WP_015245174.1, WP_015247147.1, WP_015250198.1, WP_015244526.1, WP_020466081.1, WP_015244994.1, WP_015248590.1, WP_015249146.1, WP_015249463.1, WP_020466083.1, WP_015244921.1, WP_015250471.1, WP_015245039.1